One subsystem of EMBL GEMs Bradyrhizobium valentinum LmjM3, a genome-scale metabolic model of Bradyrhizobium valentinum LmjM3: 11 reactions and 8 genes.
The model file names no subsystems; reactions are grouped by the subsystem or pathway that their identifiers have in BiGG, VMH, KEGG or MetaCyc, so a group may be only a fragment of its pathway.

1. Aldehyde dehydrogenase  propanal  NAD
   H2O + Nicotinamide adenine dinucleotide + Propanal => 2 H+ + Nicotinamide adenine dinucleotide - reduced + Propionate (n-C3:0)  (cytosol)
   Genes: WP_057851994.1

2. Aldehyde dehydrogenase  aminoacetaldehyde  NAD
   H2O + Nicotinamide adenine dinucleotide + Aminoacetaldehyde => Glycine + H+ + Nicotinamide adenine dinucleotide - reduced  (cytosol)
   Genes: WP_057851994.1

3. Aldehyde dehydrogenase  hexanal  NAD, EC 1.2.1.3, 1.2.1.36, 1.2.1.48
   H2O + Nicotinamide adenine dinucleotide + Hexanal => 2 H+ + Hexanoate (n-C6:0) + Nicotinamide adenine dinucleotide - reduced  (cytosol)
   Genes: WP_057851994.1

4. FORAMD, EC 3.5.1.49
   H2O + Formamide => Formate + Ammonium  (cytosol)
   Genes: WP_057851787.1 or WP_082646292.1

5. Galactarate dehydratase, EC 4.2.1.42
   D Galactarate => H2O + 5 Dehydro 4 deoxy D glucarate  (cytosol)
   Genes: WP_063791704.1

6. 5 dehydro 4 deoxyglucarate aldolase, EC 4.1.2.20
   5 Dehydro 4 deoxy D glucarate => Pyruvate + 2 Hydroxy 3 oxopropanoate  (cytosol)

7. 2 hydroxy 3 oxopropionate reductase  NAD, EC 1.1.1, 1.1.1.60
   (R)-Glycerate + Nicotinamide adenine dinucleotide <=> H+ + Nicotinamide adenine dinucleotide - reduced + 2 Hydroxy 3 oxopropanoate  (cytosol)
   Genes: WP_057850313.1

8. Inositol catabolic reactions  lumped
   ATP + 2-Inosose => ADP + Dihydroxyacetone phosphate + 2 H+ + Malonate semialdehyde  (cytosol)

9. Maltodextrin glucosidase  dextrin
   2 H2O + Dextrin => 2 D-Glucose  (cytosol)
   Genes: WP_082646234.1

10. B phosphoglucomutase, EC 5.4.2.6
   Beta D glucose 6 phosphate <=> Beta D Glucose 1 phosphate  (cytosol)
   Genes: WP_057848633.1

11. Tartrate decarboxylase, EC 4.1.1.73
   H+ + L-tartrate => CO2 + (R)-Glycerate  (cytosol)
   Genes: WP_057848781.1

Genes: WP_057851994.1, WP_057851787.1, WP_082646292.1, WP_063791704.1, WP_057850313.1, WP_082646234.1, WP_057848633.1, WP_057848781.1

Subsystem: Carbohydrates and related molecules